Pathway: Ribosome - Sphingomonas sabuli
KEGG pathway ssau03010
Organism: Sphingomonas sabuli (Prokaryotes > Bacteria > Alphaproteobacteria > Sphingomonas)
Genes are placed on KEGG's reference pathway by orthology. The organism may not use every step.
Only part of this genome's gene assignments is listed here.
Class: Genetic Information Processing > Translation

Genes
rplA (H8M03_11990): large subunit ribosomal protein L1 [K02863]
rplJ (H8M03_11975): large subunit ribosomal protein L10 [K02864]
rplK (H8M03_11995): large subunit ribosomal protein L11 [K02867]
rplM (H8M03_03700): large subunit ribosomal protein L13 [K02871]
rplN (H8M03_05135): large subunit ribosomal protein L14 [K02874]
rplP (H8M03_05150): large subunit ribosomal protein L16 [K02878]
rplQ (H8M03_10875): large subunit ribosomal protein L17 [K02879]
rplR (H8M03_05105): large subunit ribosomal protein L18 [K02881]
rplS (H8M03_01700): large subunit ribosomal protein L19 [K02884]
rplB (H8M03_05170): large subunit ribosomal protein L2 [K02886]
rplT (H8M03_08830): large subunit ribosomal protein L20 [K02887]
rplU (H8M03_08055): large subunit ribosomal protein L21 [K02888]
rplV (H8M03_05160): large subunit ribosomal protein L22 [K02890]
rplX (H8M03_05130): large subunit ribosomal protein L24 [K02895]
H8M03_00405: 50S ribosomal protein L25/general stress protein Ctc [K02897]
rpmA (H8M03_08060): large subunit ribosomal protein L27 [K02899]
rpmB (H8M03_10100): large subunit ribosomal protein L28 [K02902]
rpmC (H8M03_05145): large subunit ribosomal protein L29 [K02904]
rplC (H8M03_05185): large subunit ribosomal protein L3 [K02906]
rpmD (H8M03_05095): large subunit ribosomal protein L30 [K02907]
rpmE (H8M03_02335): large subunit ribosomal protein L31 [K02909]
rpmF (H8M03_09670): large subunit ribosomal protein L32 [K02911]
rpmG (H8M03_09070): large subunit ribosomal protein L33 [K02913]
rpmH (H8M03_00685): large subunit ribosomal protein L34 [K02914]
rpmI (H8M03_08835): large subunit ribosomal protein L35 [K02916]
rpmJ (H8M03_08335): large subunit ribosomal protein L36 [K02919]
rplD (H8M03_05180): large subunit ribosomal protein L4 [K02926]
rplE (H8M03_05125): large subunit ribosomal protein L5 [K02931]
rplF (H8M03_05110): large subunit ribosomal protein L6 [K02933]
rplL (H8M03_11970): large subunit ribosomal protein L7/L12 [K02935]
rplI (H8M03_04230): large subunit ribosomal protein L9 [K02939]
rpsA (H8M03_01090): small subunit ribosomal protein S1 [K02945]
rpsJ (H8M03_05190): small subunit ribosomal protein S10 [K02946]
rpsK (H8M03_10865): small subunit ribosomal protein S11 [K02948]
rpsL (H8M03_05215): small subunit ribosomal protein S12 [K02950]
rpsM (H8M03_10860): small subunit ribosomal protein S13 [K02952]
rpsN (H8M03_05120): small subunit ribosomal protein S14 [K02954]
rpsO (H8M03_05520): small subunit ribosomal protein S15 [K02956]
rpsP (H8M03_01670): small subunit ribosomal protein S16 [K02959]
H8M03_04225: 30S ribosomal protein S18 [K02963]
rpsS (H8M03_05165): small subunit ribosomal protein S19 [K02965]
rpsB (H8M03_02400): small subunit ribosomal protein S2 [K02967]
rpsT (H8M03_00575): small subunit ribosomal protein S20 [K02968]
H8M03_07110: 30S ribosomal protein S21 [K02970]
rpsC (H8M03_05155): small subunit ribosomal protein S3 [K02982]
rpsD (H8M03_00460): small subunit ribosomal protein S4 [K02986]
rpsE (H8M03_05100): small subunit ribosomal protein S5 [K02988]
rpsF (H8M03_04220): small subunit ribosomal protein S6 [K02990]
rpsG (H8M03_05210): small subunit ribosomal protein S7 [K02992]
rpsH (H8M03_05115): small subunit ribosomal protein S8 [K02994]
rpsI (H8M03_03705): small subunit ribosomal protein S9 [K02996]
